One subsystem of EMBL GEMs Streptococcus criceti HS 6, a genome-scale metabolic model of Streptococcus criceti HS 6: 4 reactions and 5 genes.
The model file names no subsystems; reactions are grouped by the subsystem or pathway that their identifiers have in BiGG, VMH, KEGG or MetaCyc, so a group may be only a fragment of its pathway.

1. 6-phospho-beta-galactosidase
   H2O + Lactose-6-phosphate -> D-Glucose + D-Galactose 6-phosphate  (cytosol)
   Genes: WP_004228572.1

2. Galactose-6-phosphate isomerase
   D-Galactose 6-phosphate <-> D-Tagatose 6-phosphate  (cytosol)
   Genes: WP_004226261.1 and WP_004228452.1

3. Galactose 1 phosphate uridylyltransferase, EC 2.7.7.64
   Alpha-D-Galactose 1-phosphate + H+ + UTP <-> Diphosphate + UDPgalactose  (cytosol)
   Genes: WP_004228210.1

4. Raffinose galactohydrolase, EC 3.2.1.22
   H2O + Raffinose -> D-Galactose + Sucrose  (cytosol)
   Genes: WP_004227051.1

Subsystem: Galactose metabolism